Organism: Cucumis sativus L.
Source: MapMan bin assignment (PLAZA 5.0)

Component (1):
CsaV3_1G014040

Component (1):
CsaV3_5G014540

MapMan bin: Vesicle trafficking > post-Golgi trafficking > vesicle tethering > RAB5-RAB7-dependent pathway > MON1-CCZ1 RAB7 nucleotide exchange factor complex
Identifier: 22.3.4.5.5
Parent bin: Vesicle trafficking > post-Golgi trafficking > vesicle tethering > RAB5-RAB7-dependent pathway
Child terms with annotated genes: Vesicle trafficking > post-Golgi trafficking > vesicle tethering > RAB5-RAB7-dependent pathway > MON1-CCZ1 RAB7 nucleotide exchange factor complex > component MON1/SAND (1); Vesicle trafficking > post-Golgi trafficking > vesicle tethering > RAB5-RAB7-dependent pathway > MON1-CCZ1 RAB7 nucleotide exchange factor complex > component CCZ1 (1)
